Organism: Gellertiella hungarica. Proteins placed by automatic annotation (unreviewed entries).

Sub-pathway: XMP from IMP
Step 1 of 1: IMP dehydrogenase (EC 1.1.1.205). Genes: guaB (GGR23_001436, A0A7W6J3S2)
  IMP + NAD(+) + H2O = XMP + NADH + H(+) [RHEA:11708]

Pathway: XMP biosynthesis via de novo pathway (purine metabolism) in Gellertiella hungarica.
